A KEGG organism pathway
Organism: Pseudonocardia autotrophica (Prokaryotes > Bacteria > Actinomycetota > Pseudonocardia)
Derived from the reference map by orthology, which does not show that the pathway is active here.

## Reaction sequence 1
(1) D-Glyceraldehyde 3-phosphate + Pyruvate <=> 1-Deoxy-D-xylulose 5-phosphate. Pyruvate + D-Glyceraldehyde 3-phosphate <=> 1-Deoxy-D-xylulose 5-phosphate + CO2 (R05636, EC 2.2.1.7). Catalysed by 1-deoxy-D-xylulose-5-phosphate synthase: dxs (Pdca_41860).
(2) 1-Deoxy-D-xylulose 5-phosphate => 2-C-Methyl-D-erythritol 4-phosphate. 2-C-Methyl-D-erythritol 4-phosphate + NADP+ <=> 1-Deoxy-D-xylulose 5-phosphate + NADPH + H+ (R05688, EC 1.1.1.267). Catalysed by 1-deoxy-D-xylulose-5-phosphate reductoisomerase: dxr (Pdca_19120).
(3) 2-C-Methyl-D-erythritol 4-phosphate => 4-(Cytidine 5'-diphospho)-2-C-methyl-D-erythritol. 2-C-Methyl-D-erythritol 4-phosphate + CTP <=> 4-(Cytidine 5'-diphospho)-2-C-methyl-D-erythritol + Diphosphate (R05633, EC 2.7.7.60). Catalysed by 2-C-methyl-D-erythritol 4-phosphate cytidylyltransferase: ispD (Pdca_63510), Pdca_67310.
(4) 4-(Cytidine 5'-diphospho)-2-C-methyl-D-erythritol => 2-Phospho-4-(cytidine 5'-diphospho)-2-C-methyl-D-erythritol. 4-(Cytidine 5'-diphospho)-2-C-methyl-D-erythritol + ATP <=> 2-Phospho-4-(cytidine 5'-diphospho)-2-C-methyl-D-erythritol + ADP (R05634, EC 2.7.1.148). Catalysed by 4-diphosphocytidyl-2-C-methyl-D-erythritol kinase: ispE (Pdca_09450).
(5) 2-Phospho-4-(cytidine 5'-diphospho)-2-C-methyl-D-erythritol => 2-C-Methyl-D-erythritol 2,4-cyclodiphosphate. 2-Phospho-4-(cytidine 5'-diphospho)-2-C-methyl-D-erythritol <=> 2-C-Methyl-D-erythritol 2,4-cyclodiphosphate + CMP (R05637, EC 4.6.1.12). Catalysed by 2-C-methyl-D-erythritol 2,4-cyclodiphosphate synthase: ispF (Pdca_63500).
(6) 2-C-Methyl-D-erythritol 2,4-cyclodiphosphate => 1-Hydroxy-2-methyl-2-butenyl 4-diphosphate. 2-C-Methyl-D-erythritol 2,4-cyclodiphosphate + 2 Reduced ferredoxin <=> 1-Hydroxy-2-methyl-2-butenyl 4-diphosphate + H2O + 2 Oxidized ferredoxin (R08689, EC 1.17.7.1). Catalysed by (E)-4-hydroxy-3-methylbut-2-enyl-diphosphate synthase: gcpE (Pdca_19150). Alternatively: 1-Hydroxy-2-methyl-2-butenyl 4-diphosphate + H2O + Oxidized flavodoxin <=> 2-C-Methyl-D-erythritol 2,4-cyclodiphosphate + Reduced flavodoxin (R10859, EC 1.17.7.3). Catalysed by (E)-4-hydroxy-3-methylbut-2-enyl-diphosphate synthase: gcpE.
(7) 1-Hydroxy-2-methyl-2-butenyl 4-diphosphate => Isopentenyl diphosphate. 1-Hydroxy-2-methyl-2-butenyl 4-diphosphate + 2 Reduced ferredoxin + 2 H+ <=> Isopentenyl diphosphate + 2 Oxidized ferredoxin + H2O (R05884, EC 1.17.7.4). Catalysed by 4-hydroxy-3-methylbut-2-en-1-yl diphosphate reductase: ispH (Pdca_10740).
(8) Isopentenyl diphosphate <=> Dimethylallyl diphosphate (R01123, EC 5.3.3.2). Catalysed by isopentenyl-diphosphate Delta-isomerase: idi (Pdca_17610).

## Reaction sequence 2
(1) Dimethylallyl diphosphate + Isopentenyl diphosphate => Geranyl diphosphate. Dimethylallyl diphosphate + Isopentenyl diphosphate <=> Diphosphate + Geranyl diphosphate (R01658, EC 2.5.1.1). Catalysed by geranylgeranyl diphosphate synthase, type I: Pdca_36240, Pdca_43140.
(2) Geranyl diphosphate + Isopentenyl diphosphate => trans,trans-Farnesyl diphosphate. Geranyl diphosphate + Isopentenyl diphosphate <=> Diphosphate + trans,trans-Farnesyl diphosphate (R02003, EC 2.5.1.10). Catalysed by geranylgeranyl diphosphate synthase, type I: Pdca_36240, Pdca_43140.
(3) trans,trans-Farnesyl diphosphate + Isopentenyl diphosphate => Geranylgeranyl diphosphate. trans,trans-Farnesyl diphosphate + Isopentenyl diphosphate <=> Diphosphate + Geranylgeranyl diphosphate (R02061, EC 2.5.1.29). Catalysed by geranylgeranyl diphosphate synthase, type I: Pdca_36240, Pdca_43140.

## Further reactions
- Acetyl-CoA <=> Acetoacetyl-CoA. 2 Acetyl-CoA <=> CoA + Acetoacetyl-CoA (R00238, EC 2.3.1.9). Catalysed by acetyl-CoA C-acetyltransferase: Pdca_01540, Pdca_07640, Pdca_08190, atoB_1 (Pdca_10450), Pdca_50230, atoB_2 (Pdca_53830), atoB_3 (Pdca_54430), Pdca_63890, atoB_4 (Pdca_64410).
- trans-Anhydromevalonate 5-phosphate => Isopentenyl phosphate. trans-Anhydromevalonate 5-phosphate <=> Isopentenyl phosphate + CO2 (R12895, EC 4.1.1.126). Catalysed by flavin prenyltransferase: ubiX (Pdca_67660).
- Geranyl diphosphate + Isopentenyl diphosphate => 2-cis,6-trans-Farnesyl diphosphate. Geranyl diphosphate + Isopentenyl diphosphate <=> 2-cis,6-trans-Farnesyl diphosphate + Diphosphate (R08528, EC 2.5.1.68). Catalysed by short-chain Z-isoprenyl diphosphate synthase: uppS_1 (Pdca_10570).
- 1-Hydroxy-2-methyl-2-butenyl 4-diphosphate => Dimethylallyl diphosphate. Dimethylallyl diphosphate + 2 Oxidized ferredoxin + H2O <=> 1-Hydroxy-2-methyl-2-butenyl 4-diphosphate + 2 Reduced ferredoxin + 2 H+ (R08210, EC 1.17.7.4). Catalysed by 4-hydroxy-3-methylbut-2-en-1-yl diphosphate reductase: ispH.
- trans,trans-Farnesyl diphosphate => di-trans,poly-cis-Undecaprenyl diphosphate. trans,trans-Farnesyl diphosphate + 8 Isopentenyl diphosphate <=> di-trans,poly-cis-Undecaprenyl diphosphate + 8 Diphosphate (R06447, EC 2.5.1.31). Catalysed by undecaprenyl diphosphate synthase: uppS_2 (Pdca_46640).

This pathway is Terpenoid backbone biosynthesis - Pseudonocardia autotrophica.
KEGG pathway paut00900
Class: Metabolism > Metabolism of terpenoids and polyketides

## Modules complete in this genome
- C10-C20 isoprenoid biosynthesis, bacteria (M00364)
- C10-C20 isoprenoid biosynthesis, archaea (M00365)
- C5 isoprenoid biosynthesis, non-mevalonate pathway (M00096)
